# Carbohydrate metabolism > mannose metabolism

Organism: Oryza brachyantha
Source: MapMan bin assignment (PLAZA 5.0)

Carbohydrate metabolism > mannose metabolism > phosphomannose isomerase (PMI) (2):
OB11G24550, OB01G11730

Carbohydrate metabolism > mannose metabolism > phosphomannomutase (2):
- LOC102721461 (phosphomannomutase/phosphoglucomutase)
- LOC102704346 (phosphomannomutase/phosphoglucomutase)

Carbohydrate metabolism > mannose metabolism > aldose 6-phosphate reductase (2):
- LOC102713521 (NADP-dependent D-sorbitol-6-phosphate dehydrogenase-like)
- LOC102713798 (NADP-dependent D-sorbitol-6-phosphate dehydrogenase-like)

Carbohydrate metabolism > mannose metabolism > phosphosugar phosphatase (3):
LOC102709870 LOC102700626 LOC102702603

Identifier: 3.6
Parent bin: Carbohydrate metabolism
Child terms with annotated genes: Carbohydrate metabolism > mannose metabolism > phosphomannose isomerase (PMI) (2); Carbohydrate metabolism > mannose metabolism > phosphomannomutase (2); Carbohydrate metabolism > mannose metabolism > aldose 6-phosphate reductase (2); Carbohydrate metabolism > mannose metabolism > phosphosugar phosphatase (3)
